EMBL GEMs Streptomyces coelicolor A3 2: Glycerolipid metabolism
Organism: Streptomyces coelicolor A3 2
3 reactions and 5 genes.
The model file names no subsystems; reactions are grouped by the subsystem or pathway that their identifiers have in BiGG, VMH, KEGG or MetaCyc, so a group may be only a fragment of its pathway.

- D-Glyceraldehyde + H+ + Nicotinamide adenine dinucleotide phosphate - reduced → Glycerol + Nicotinamide adenine dinucleotide phosphate in the cytosol. Alcohol dehydrogenase  glycerol  NADP (EC 1.1.1.72), encoded by NP_733514.1.
- ATP + Dihydroxyacetone → ADP + Dihydroxyacetone phosphate + H+ in the cytosol. Dihydroxyacetone kinase (EC 2.7.1.29), encoded by NP_625744.1.
- D-Glyceraldehyde + H2O + Nicotinamide adenine dinucleotide → (R)-Glycerate + 2 H+ + Nicotinamide adenine dinucleotide - reduced in the cytosol. D-Glyceraldehyde dehydrogenase (EC 1.2.1.3), encoded by NP_625464.1 or NP_627626.1 or NP_629066.1.

Genes: NP_733514.1, NP_625744.1, NP_625464.1, NP_627626.1, NP_629066.1